Organism: Geoalkalibacter subterraneus Red1, genome GCF_000827125.1 (Thermodesulfobacteriota); 18 of 27 orthologous groups of one pathway present.

- FimT, Type IV pilus assembly protein FimT or FimU (COG4970): GSUB_RS04920 (WP_040199500.1, 157 aa), GSUB_RS07185 (WP_040199966.1, 176 aa), GSUB_RS14355 (WP_040201399.1, 158 aa)
- GspC, Type II secretion system/type IV pili GspC/PulC/PilP protein, contains PDZ domain (COG3031): GSUB_RS17985 (WP_052464703.1, 317 aa)
- GspD, Type II/type III secretion systems/type IV pilus secretin GspD/PulD/PilQ/YscC/InvG/EscC/HrcC,GspD/ SctC family (COG1450): GSUB_RS06090 (WP_158414047.1, 867 aa), GSUB_RS07115 (WP_144401974.1, 270 aa), GSUB_RS07205 (WP_040199974.1, 677 aa), GSUB_RS16510 (WP_040202740.1, 562 aa)
- GspE, Type II secretion system/type IV pilus assembly ATPase GspE/PulE/PilB (COG2804): GSUB_RS03410 (WP_235269902.1, 752 aa), GSUB_RS04155 (WP_040199330.1, 352 aa), GSUB_RS04975 (WP_040199509.1, 566 aa), GSUB_RS06065 (WP_040199744.1, 573 aa), GSUB_RS07200 (WP_040199972.1, 565 aa), GSUB_RS10700 (WP_158414076.1, 210 aa), GSUB_RS16545 (WP_040202746.1, 579 aa)
- GspF, Type II secretion system/type IV pilus membrane platform protein GspF/PulF/PilC (COG1459): GSUB_RS04985 (WP_040199511.1, 405 aa), GSUB_RS06060 (WP_040199743.1, 402 aa), GSUB_RS07195 (WP_040199970.1, 406 aa), GSUB_RS16535 (WP_040202744.1, 410 aa)
- GspL, Type II secretion system/type IV pilus alignment protein GspL/PulL/PilM (COG4972): GSUB_RS05050 (WP_040199526.1, 352 aa), GSUB_RS17945 (WP_052464642.1, 300 aa)
- GspM, Type II secretion system/type IV pilus alignment protein GspM/PulM/PilN (COG3166): GSUB_RS05055 (WP_040199527.1, 186 aa)
- GspO, Type II secretion system/type IV prepilin peptidase GspO/PulO/PilD (COG1989): GSUB_RS05045 (WP_318025934.1, 265 aa), GSUB_RS16550 (WP_040202747.1, 256 aa)
- GspO, Type II secretion system/type IV prepilin peptidase GspO/PulO/PilD (COG2165): GSUB_RS06095 (WP_040199748.1, 162 aa), GSUB_RS07175 (WP_040199965.1, 210 aa), GSUB_RS07190 (WP_040199968.1, 146 aa), GSUB_RS16495 (WP_040202737.1, 176 aa), GSUB_RS17980 (WP_084211836.1, 139 aa)
- ComE, Type II secretion system/DNA uptake membrane channel ComE/HofQ (COG4796): GSUB_RS05070 (WP_040199530.1, 955 aa)
- PilO, Type II secretion system/type IV pilus alignment protein PilO (COG3167): GSUB_RS05060 (WP_040199529.1, 195 aa), GSUB_RS06080 (WP_040199746.1, 189 aa)
- PilE, Type IV pilus minor pilin/pseudopilin PilE (COG4968): GSUB_RS06100 (WP_040202174.1, 132 aa), GSUB_RS19870 (WP_040199521.1, 79 aa)
- PilF, Type IV pilus assembly pilotin PilF, contains TPR repeats (COG3063): GSUB_RS00685 (WP_040198684.1, 320 aa), GSUB_RS04685 (WP_158414040.1, 248 aa), GSUB_RS07900 (WP_040200117.1, 881 aa)
- PilT, Type IV pilus retraction ATPase PilT/PilU (COG2805): GSUB_RS03085 (WP_040199146.1, 390 aa), GSUB_RS04980 (WP_040199510.1, 372 aa), GSUB_RS14470 (WP_040201422.1, 359 aa), GSUB_RS16530 (WP_318025946.1, 375 aa)
- PilV, Type IV pilus minor pilin/pseudopilin PilV (COG4967): GSUB_RS04895 (WP_040199491.1, 139 aa), GSUB_RS04925 (WP_040199501.1, 146 aa), GSUB_RS08365 (WP_040200229.1, 146 aa), GSUB_RS18230 (WP_052464968.1, 141 aa)
- PilW, Type IV pilus minor pilin/pseudopilin PilW (COG4966): GSUB_RS04900 (WP_040199492.1, 340 aa), GSUB_RS04930 (WP_040199502.1, 286 aa), GSUB_RS08360 (WP_052464774.1, 359 aa), GSUB_RS14360 (WP_158414097.1, 217 aa)
- PilX, Type IV pilus assembly protein PilX (COG4726): GSUB_RS04905 (WP_040199494.1, 167 aa), GSUB_RS04935 (WP_144401955.1, 185 aa), GSUB_RS14370 (WP_040201402.1, 165 aa), GSUB_RS18010 (WP_084211884.1, 175 aa)
- PilY1, Type IV pilus tip-associated adhesin PilY1 (COG3419): GSUB_RS04915 (WP_040199498.1, 1182 aa), GSUB_RS04940 (WP_158414042.1, 1247 aa), GSUB_RS08345 (WP_052464769.1, 1210 aa), GSUB_RS14375 (WP_040201403.1, 611 aa)
Not found in this genome: EpsS (COG6003), GspN (COG6001), GspS (COG6002), PulJ (COG4795), FimV (COG3170), PilA (COG4969), PilJ (COG6004), PilX2 (COG6006), PilY2 (COG6005)

Pathway or system: Type II secretion/Type IV pili.
